L-valine biosynthesis in Streptococcus mutans UA159

Class: Amino-acid biosynthesis. Proteins placed by automatic annotation (unreviewed entries).

Sub-pathway: L-valine from pyruvate
Step 1 of 4: acetolactate synthase (EC 2.2.1.6). Genes: ilvH (SMU_232, Q8DW44), ilvB (SMU_231, Q8DW45)
  2 pyruvate + H(+) = (2S)-2-acetolactate + CO2 [RHEA:25249]
Step 4 of 4: branched-chain-amino-acid transaminase (EC 2.6.1.42). Genes: ilvE (SMU_1203, Q8DTW7)
  L-leucine + 2-oxoglutarate = 4-methyl-2-oxopentanoate + L-glutamate [RHEA:18321]
  L-isoleucine + 2-oxoglutarate = (S)-3-methyl-2-oxopentanoate + L-glutamate [RHEA:24801]
  L-valine + 2-oxoglutarate = 3-methyl-2-oxobutanoate + L-glutamate [RHEA:24813]
